Predicted complex ATP6V0D2-ATP6V1A-ATP6V1B1-ATP6V1B2 and others
Organism: Homo sapiens
Complex Portal accession: CPX-13579

Components:
- TLDC2 (TLD domain-containing protein 2, UniProt A0PJX2)
- ATP6V1G1 (V-type proton ATPase subunit G 1, UniProt O75348)
- RAPGEF3 (Rap guanine nucleotide exchange factor 3, UniProt O95398)
- ATP6V1B1 (V-type proton ATPase subunit B, kidney isoform, UniProt P15313)
- ATP6V1B2 (V-type proton ATPase subunit B, brain isoform, UniProt P21281)
- ATP6V1C1 (V-type proton ATPase subunit C 1, UniProt P21283)
- ATP6V1E1 (V-type proton ATPase subunit E 1, UniProt P36543)
- ATP6V1A (V-type proton ATPase catalytic subunit A, UniProt P38606)
- TCIRG1 (V-type proton ATPase 116 kDa subunit a 3, UniProt Q13488)
- ATP6V1F (V-type proton ATPase subunit F, UniProt Q16864)
- ATP6V0D2 (V-type proton ATPase subunit d 2, UniProt Q8N8Y2)
- ATP6V1C2 (V-type proton ATPase subunit C 2, UniProt Q8NEY4)
- NCOA7 (Nuclear receptor coactivator 7, UniProt Q8NI08)
- ATP6V1E2 (V-type proton ATPase subunit E 2, UniProt Q96A05)
- ATP6V1G3 (V-type proton ATPase subunit G 3, UniProt Q96LB4)
- ROGDI (Protein rogdi homolog, UniProt Q9GZN7)
- TBC1D24 (TBC1 domain family member 24, UniProt Q9ULP9)
- DMXL1 (DmX-like protein 1, UniProt Q9Y485)
- WDR7 (WD repeat-containing protein 7, UniProt Q9Y4E6)
- ATP6V1D (V-type proton ATPase subunit D, UniProt Q9Y5K8)

hu.MAP: huMAP3_07329.1
Evidence: machine learning method evidence used in automatic assertion (ECO:0008004)